ecModel (Yeast-Species-GEMs, ec_Dekkera_bruxellensis_GEM): Pentose and glucuronate interconversions
Organism: Brettanomyces bruxellensis
16 reactions and 9 genes.

1. alcohol dehydrogenase (glycerol, NADP), EC 1.1.1.-, 1.1.1.21
   D-glyceraldehyde + H+ + NADPH → glycerol + NADP(+)  (cytoplasm)
   Genes: A0A3F2XX01_DEKBR or A0A3F2Y4U5_DEKBR or A0A3F2XX10_DEKBR

2. aldehyde dehydrogenase (2-methylbutanol, NADP), EC 1.1.1.-, 1.1.1.2
   2-methylbutanal + H+ + NADPH → 2-methylbutanol + NADP(+)  (cytoplasm)
   Genes: A0A3F2Y6Q3_DEKBR or A0A3F2Y4U5_DEKBR or A0A3F2Y2F0_DEKBR

3. aldehyde dehydrogenase (2-phenylethanol, NADP), EC 1.1.1.2
   H+ + NADPH + phenylacetaldehyde → 2-phenylethanol + NADP(+)  (cytoplasm)
   Genes: A0A3F2Y6Q3_DEKBR or A0A3F2Y2F0_DEKBR

4. aldehyde dehydrogenase (isoamyl alcohol, NADP), EC 1.1.1.2
   3-methylbutanal + H+ + NADPH → isoamylol + NADP(+)  (cytoplasm)
   Genes: A0A3F2Y6Q3_DEKBR or A0A3F2Y2F0_DEKBR

5. aldehyde dehydrogenase (isobutyl alcohol, NADP), EC 1.1.1.2
   H+ + isobutyraldehyde + NADPH → isobutanol + NADP(+)  (cytoplasm)
   Genes: A0A3F2Y6Q3_DEKBR or A0A3F2Y2F0_DEKBR

6. arabinose reductase, EC 1.1.1.-, 1.1.1.21
   H+ + L-arabinose + NADPH → L-arabinitol + NADP(+)  (cytoplasm)
   Genes: A0A3F2XX01_DEKBR or A0A3F2XX10_DEKBR

7. D-sorbitol dehydrogenase (D-fructose producing), EC 1.1.1.14
   D-glucitol + NAD → D-fructose + H+ + NADH  (cytoplasm)
   Genes: A0A3F2Y0I6_DEKBR or A0A3F2Y0I6_DEKBR

8. L-lactaldehyde:NADP+ 1-oxidoreductase, EC 1.1.1.-, 1.1.1.21, 1.1.1.265, 1.1.1.283
   H+ + methylglyoxal + NADPH → (S)-lactaldehyde + NADP(+)  (cytoplasm)
   Genes: A0A3F2XX01_DEKBR or A0A3F2XX10_DEKBR

9. L-sorbitol dehydrogenase (L-sorbose-producing), EC 1.1.1.14
   L-glucitol + NAD → H+ + L-sorbose + NADH  (cytoplasm)
   Genes: A0A3F2Y0I6_DEKBR or A0A3F2Y0I6_DEKBR

10. xylose reductase, EC 1.1.1.-, 1.1.1.21
   D-xylose + H+ + NADPH → NADP(+) + xylitol  (cytoplasm)
   Genes: A0A3F2XX01_DEKBR or A0A3F2XX10_DEKBR

11. xylitol dehydrogenase (D-xyulose-forming), EC 1.1.1.9
   NAD + xylitol → D-xylulose + H+ + NADH  (cytoplasm)
   Genes: A0A3F2Y0I6_DEKBR or A0A3F2Y0I6_DEKBR

12. xylulokinase, EC 2.7.1.17
   ATP + D-xylulose → ADP + D-xylulose 5-phosphate + H+  (cytoplasm)
   Genes: A0A3F2XY25_DEKBR or A0A3F2XY25_DEKBR

13. ribulose 5-phosphate 3-epimerase (reversible) (No1)
   D-xylulose 5-phosphate + 2.1368e-07 prot_A0A3F2XYT3 → D-ribulose 5-phosphate  (cytoplasm)
   Genes: A0A3F2XYT3_DEKBR

14. ribulose 5-phosphate 3-epimerase (No1)
   D-ribulose 5-phosphate + 3.9124e-08 prot_A0A3F2XYT3 → D-xylulose 5-phosphate  (cytoplasm)
   Genes: A0A3F2XYT3_DEKBR

15. UTP-glucose-1-phosphate uridylyltransferase (No1)
   D-glucose 1-phosphate + H+ + UTP + 2.9728e-06 prot_A0A3F2Y293 → diphosphate + UDP-D-glucose  (cytoplasm)
   Genes: A0A3F2Y293_DEKBR

16. UTP-glucose-1-phosphate uridylyltransferase (reversible) (No1)
   diphosphate + UDP-D-glucose + 4.3745e-05 prot_A0A3F2Y293 → D-glucose 1-phosphate + H+ + UTP  (cytoplasm)
   Genes: A0A3F2Y293_DEKBR